L-phenylalanine degradation in Parasphingopyxis lamellibrachiae

Class: Amino-acid degradation. Proteins placed by automatic annotation (unreviewed entries).

Sub-pathway: acetoacetate and fumarate from L-phenylalanine
Step 1 of 6: phenylalanine 4-monooxygenase (EC 1.14.16.1). Genes: DFR46_2611 (A0A3D9FKF3)
  (6R)-L-erythro-5,6,7,8-tetrahydrobiopterin + L-phenylalanine + O2 = (4aS,6R)-4a-hydroxy-L-erythro-5,6,7,8-tetrahydrobiopterin + L-tyrosine [RHEA:20273]
Step 4 of 6: homogentisate 1,2-dioxygenase (EC 1.13.11.5). Genes: hmgA (DFR46_1595, A0A3D9FHK3)
  homogentisate + O2 = 4-maleylacetoacetate + H(+) [RHEA:15449]
